(R,R)-butane-2,3-diol biosynthesis in Spiroplasma eriocheiris

Class: Polyol metabolism. Proteins placed by automatic annotation (unreviewed entries).

Sub-pathway: (R,R)-butane-2,3-diol from pyruvate
Step 2 of 3: acetolactate decarboxylase (EC 4.1.1.5). Genes: alsD (SERIO_v1c12100, A0A0H3XMC3)
  (2S)-2-acetolactate + H(+) = (R)-acetoin + CO2 [RHEA:21580]
